Pathway: Glycine, serine and threonine metabolism - Streptomyces liangshanensis
KEGG pathway slia00260
Organism: Streptomyces liangshanensis (Prokaryotes > Bacteria > Actinomycetota > Streptomyces)
The steps and any description are KEGG's general ones. This genome's genes are matched to them by orthology.
Class: Metabolism > Amino acid metabolism

Serine is derived from 3-phospho-D-glycerate, an intermediate of glycolysis, and glycine is derived from serine. Threonine is an essential amino acid, which animals cannot synthesize. In bacteria and plants, threonine is derived from aspartate.

## Threonine biosynthesis, aspartate => homoserine => threonine (module M00018, complete in this genome)
(1) L-Aspartate => 4-Phospho-L-aspartate. ATP + L-Aspartate <=> ADP + 4-Phospho-L-aspartate (R00480, EC 2.7.2.4). Catalysed by aspartate kinase: HA039_15370.
(2) 4-Phospho-L-aspartate => L-Aspartate 4-semialdehyde. L-Aspartate 4-semialdehyde + Orthophosphate + NADP+ <=> 4-Phospho-L-aspartate + NADPH + H+ (R02291, EC 1.2.1.11). Catalysed by aspartate-semialdehyde dehydrogenase: HA039_15365, HA039_23255.
(3) L-Aspartate 4-semialdehyde <=> L-Homoserine. L-Homoserine + NAD+ <=> L-Aspartate 4-semialdehyde + NADH + H+ (R01773, EC 1.1.1.3). Catalysed by homoserine dehydrogenase: HA039_10490. Alternatively: L-Homoserine + NADP+ <=> L-Aspartate 4-semialdehyde + NADPH + H+ (R01775, EC 1.1.1.3). Catalysed by homoserine dehydrogenase: HA039_10490.
(4) L-Homoserine => O-Phospho-L-homoserine. ATP + L-Homoserine <=> ADP + O-Phospho-L-homoserine (R01771, EC 2.7.1.39). Catalysed by homoserine kinase: HA039_10480.
(5) O-Phospho-L-homoserine => L-Threonine. O-Phospho-L-homoserine + H2O <=> L-Threonine + Orthophosphate (R01466, EC 4.2.3.1). Catalysed by threonine synthase: HA039_10485, HA039_19360, HA039_31755, HA039_00515.

## Serine biosynthesis, glycerate-3P => serine (module M00020, complete in this genome)
(1) 3-Phospho-D-glycerate <=> 3-Phosphonooxypyruvate. 3-Phospho-D-glycerate + NAD+ <=> 3-Phosphonooxypyruvate + NADH + H+ (R01513, EC 1.1.1.95). Catalysed by D-3-phosphoglycerate dehydrogenase / 2-oxoglutarate reductase: HA039_07125, HA039_09440.
(2) 3-Phosphonooxypyruvate <=> O-Phospho-L-serine. O-Phospho-L-serine + 2-Oxoglutarate <=> 3-Phosphonooxypyruvate + L-Glutamate (R04173, EC 2.6.1.52). Catalysed by phosphoserine aminotransferase: serC (HA039_19700).
(3) O-Phospho-L-serine => L-Serine. O-Phospho-L-serine + H2O <=> L-Serine + Orthophosphate (R00582, EC 3.1.3.3). Catalysed by phosphoserine phosphatase: serB (HA039_26915).

## Glycine cleavage system (module M00621, complete in this genome)
(1) Glycine + Lipoylprotein <=> [Protein]-S8-aminomethyldihydrolipoyllysine + CO2 (R03425, EC 1.4.4.2). Catalysed by glycine cleavage system P protein (glycine dehydrogenase): gcvP (HA039_29315).
(2) [Protein]-S8-aminomethyldihydrolipoyllysine + Tetrahydrofolate <=> Dihydrolipoylprotein + 5,10-Methylenetetrahydrofolate + Ammonia (R04125, EC 2.1.2.10). Catalysed by glycine cleavage system T protein (aminomethyltransferase): gcvT (HA039_09670).
(3) Dihydrolipoylprotein => Lipoylprotein. Dihydrolipoylprotein + NAD+ <=> Lipoylprotein + NADH + H+ (R03815, EC 1.8.1.4). Catalysed by dihydrolipoyl dehydrogenase: lpdA (HA039_25210), lpdA (HA039_30060).
(4) From the substrate of step 2: Glycine + Tetrahydrofolate => Ammonia + 5,10-Methylenetetrahydrofolate. Glycine + Tetrahydrofolate + NAD+ <=> 5,10-Methylenetetrahydrofolate + Ammonia + CO2 + NADH + H+ (R01221, EC 1.4.1.27). Catalysed by glycine cleavage system P protein (glycine dehydrogenase): gcvP; dihydrolipoyl dehydrogenase: lpdA; glycine cleavage system T protein (aminomethyltransferase): gcvT; glycine cleavage system H protein: gcvH (HA039_09675).

## Cysteine biosynthesis, homocysteine + serine => cysteine (module M00338, complete in this genome)
(1) L-Serine + L-Homocysteine => L-Cystathionine. L-Serine + L-Homocysteine <=> L-Cystathionine + H2O (R01290, EC 4.2.1.22). Catalysed by cystathionine beta-synthase: HA039_21230, HA039_32280.
(2) L-Cystathionine <=> L-Cysteine. L-Cystathionine + H2O <=> L-Cysteine + Ammonia + 2-Oxobutanoate (R01001, EC 4.4.1.1). Catalysed by cystathionine gamma-lyase: HA039_17280.

## Ectoine biosynthesis, aspartate => ectoine (module M00033, partly present)
(1) L-Aspartate => 4-Phospho-L-aspartate. Reaction R00480 (HA039_15370), as in step 1 of module M00018.
(2) 4-Phospho-L-aspartate => L-Aspartate 4-semialdehyde. Reaction R02291 (HA039_15365, HA039_23255), as in step 2 of module M00018.
(3) L-Aspartate 4-semialdehyde => L-2,4-Diaminobutanoate. L-Glutamate + L-Aspartate 4-semialdehyde <=> 2-Oxoglutarate + L-2,4-Diaminobutanoate (R06977, EC 2.6.1.76). Catalysed by diaminobutyrate-2-oxoglutarate transaminase: HA039_08265, HA039_16395.
(4) L-2,4-Diaminobutanoate => N(gamma)-Acetyldiaminobutyrate. Reaction R06978. No gene is listed for this step.
(5) N(gamma)-Acetyldiaminobutyrate => Ectoine. N(gamma)-Acetyldiaminobutyrate <=> H2O + Ectoine (R06979, EC 4.2.1.108). Catalysed by L-ectoine synthase: HA039_01160.

## Betaine degradation, bacteria, betaine => pyruvate (module M00975, partly present)
(1) Betaine => N,N-Dimethylglycine. Reaction R13016. No gene is listed for this step.
(2) N,N-Dimethylglycine => Sarcosine. Reaction R01564 or R01565 or R13028. No gene is listed for this step.
(3) Sarcosine => Glycine. Sarcosine + H2O + Oxygen <=> Glycine + Formaldehyde + Hydrogen peroxide (R00610, EC 1.5.3.1). Catalysed by sarcosine oxidase: HA039_32260.
(4) Glycine <=> L-Serine. 5,10-Methylenetetrahydrofolate + Glycine + H2O <=> Tetrahydrofolate + L-Serine (R00945, EC 2.1.2.1). Catalysed by glycine hydroxymethyltransferase: HA039_09680, HA039_10440, HA039_12680.
(5) L-Serine => Pyruvate. L-Serine <=> Pyruvate + Ammonia (R00220, EC 4.3.1.17, 4.3.1.19). Catalysed by L-serine dehydratase: HA039_09685; threonine dehydratase: HA039_12115.

## Further reactions
Betaine aldehyde => Betaine. Betaine aldehyde + NAD+ + H2O <=> Betaine + NADH + 2 H+ (R02565, EC 1.2.1.8). Catalysed by betaine-aldehyde dehydrogenase: HA039_08870, HA039_08915, HA039_11995, HA039_12740, HA039_01515.
Betaine aldehyde => Betaine. Betaine aldehyde + NADP+ + H2O <=> Betaine + NADPH + 2 H+ (R02566, EC 1.2.1.8). Catalysed by betaine-aldehyde dehydrogenase: HA039_08870, HA039_08915, HA039_11995, HA039_12740, HA039_01515.
L-2,4-Diaminobutanoate => 1,3-Diaminopropane. L-2,4-Diaminobutanoate <=> 1,3-Diaminopropane + CO2 (R07650, EC 4.1.1.86). Catalysed by L-2,4-diaminobutyrate decarboxylase: HA039_16390, HA039_26015.
L-Threonine <=> Glycine. L-Threonine <=> Glycine + Acetaldehyde (R00751, EC 4.1.2.48). Catalysed by threonine aldolase: HA039_31390.
Glycine => Glyoxylate. Glycine + H2O + Oxygen <=> Glyoxylate + Ammonia + Hydrogen peroxide (R00366, EC 1.4.3.3). Catalysed by D-amino-acid oxidase: HA039_16210, HA039_04415.
Glycine <=> L-2-Amino-3-oxobutanoic acid. Acetyl-CoA + Glycine <=> CoA + L-2-Amino-3-oxobutanoic acid (R00371, EC 2.3.1.29). Catalysed by glycine C-acetyltransferase: HA039_04785.
Aminoacetone => Methylglyoxal. Aminoacetone + H2O + Oxygen <=> Methylglyoxal + Ammonia + Hydrogen peroxide (R02529, EC 1.4.3.21, 1.4.3.4). Catalysed by monoamine oxidase: HA039_26125; primary-amine oxidase: HA039_03345.
Glycine <=> L-Allothreonine. L-Allothreonine <=> Glycine + Acetaldehyde (R06171, EC 4.1.2.48). Catalysed by threonine aldolase: HA039_31390.
Glycine => N,N-Dimethylglycine. 2 S-Adenosyl-L-methionine + Glycine <=> 2 S-Adenosyl-L-homocysteine + N,N-Dimethylglycine (R10060, EC 2.1.1.156). Catalysed by glycine/sarcosine N-methyltransferase: HA039_01805.
L-Threonine => 2-Oxobutanoate. L-Threonine <=> 2-Oxobutanoate + Ammonia (R00996, EC 4.3.1.19). Catalysed by threonine dehydratase: HA039_12115.
L-Threonine => L-2-Amino-3-oxobutanoic acid. L-Threonine + NAD+ <=> L-2-Amino-3-oxobutanoic acid + NADH + H+ (R01465, EC 1.1.1.103). Catalysed by threonine 3-dehydrogenase: tdh (HA039_04790).
L-Serine => L-Cysteine. L-Serine + Hydrogen sulfide <=> L-Cysteine + H2O (R00891, EC 4.2.1.22). Catalysed by cystathionine beta-synthase: HA039_21230, HA039_32280.
L-Serine => Phosphatidylserine. CDP-diacylglycerol + L-Serine <=> CMP + Phosphatidylserine (R01800, EC 2.7.8.8). Catalysed by CDP-diacylglycerol---serine O-phosphatidyltransferase: pssA (HA039_05445).
L-Serine => L-Tryptophan. L-Serine + Indoleglycerol phosphate <=> L-Tryptophan + D-Glyceraldehyde 3-phosphate + H2O (R02722, EC 4.2.1.20). Catalysed by tryptophan synthase alpha chain: HA039_25880, trpA (HA039_01165); tryptophan synthase beta chain: trpB (HA039_25875); tryptophan synthase beta chain: HA039_12520.
D-Glycerate => 2-Phospho-D-glycerate. D-Glycerate + ATP <=> 2-Phospho-D-glycerate + ADP (R08572, EC 2.7.1.165). Catalysed by glycerate 2-kinase: HA039_05500.
2-Phospho-D-glycerate <=> 3-Phospho-D-glycerate (R01518, EC 5.4.2.11). Catalysed by 2,3-bisphosphoglycerate-dependent phosphoglycerate mutase: HA039_18970.

## Modules complete in this genome
Serine biosynthesis, glycerate-3P => serine (M00020)
Cysteine biosynthesis, homocysteine + serine => cysteine (M00338)
Threonine biosynthesis, aspartate => homoserine => threonine (M00018)
Glycine cleavage system (M00621)
